Organism: Phaseolus vulgaris
Source: CommonbeanCyc enzyme list, placed on PMN pathways by enzyme name (computationally predicted pathway/genome database)

Reactions in order:
1. (2E,6E)-farnesyl diphosphate => (E,E)-germacrene B + diphosphate (EC 4.2.3.71)
   no enzyme is linked to this step in the database
2. (2E,6E)-farnesyl diphosphate => germacrene C + diphosphate (EC 4.2.3.60)
   no enzyme is linked to this step in the database
3. (2E,6E)-farnesyl diphosphate => (-)-germacrene D + diphosphate (EC 4.2.3.75)
   enzyme: germacrene D synthase, encoded by Phvul.005G089800
4. (2E,6E)-farnesyl diphosphate => (+)-germacrene D + diphosphate (EC 4.2.3.77)
   enzyme: germacrene D synthase, encoded by Phvul.005G089800
5. (2E,6E)-farnesyl diphosphate => (+)-(R)-germacrene-A + diphosphate (EC 4.2.3.23)
   no enzyme is linked to this step in the database

Genes (1): Phvul.005G089800

The pathway described above is: germacrene biosynthesis

Identifier: PWY-5733
Synonyms: germacrene pathway
Pathway class: Sesquiterpenoid Biosynthesis
Linked pathways: germacrene A -> costunolide biosynthesis I; (2E,6E)-farnesyl diphosphate -> trans, trans-farnesyl diphosphate biosynthesis
Expected taxonomic range: Magnoliopsida
Expected taxonomic range: Magnoliopsida
References: PMID 14756770, 16839518, 9701594, 12127586, 9482865, 12031443

Summary (from the reference record of this pathway):
Germacrenes are the bitter sesquiterpene olefins produced by a number of plants as compounds that possess antifeedant, antimicrobial and insecticidal properties and they are also insect pheromones. There are 4 known types of germacrenes, germacrene A, (E,E)-germacrene B, germacrene C, (-)-germacrene D, which are unstable due to their susceptibility to proton-induced cyclization towards α-selinen and β-selinene [PMID 9701594]. Most of these compounds can exist as enantiomers. germacrene A is postulated to be an intermediate bound to sesquiterpene cyclase in biosynthesis of patchoulol, aristolochene, capsidiol and vetispiradiene. (-)-germacrene D role in insect response studies shows that, the insect neurons targetting this compound, is highly selective for it amongst a host of similar compounds and conveys the significance of compounds as biological signals to the insects. Germacrene synthases, the specific sesquiterpene synthase that cyclizes (2E,6E)-farnesyl diphosphate into germacrenes have been isolated from a number of plants including, Solidago canadensis [PMID 12127586], Solanum lycopersicum [PMID 9482865], Lactuca sativa [PMID 12031443] and others. The enantiomeric-specific synthases produce different enantiomeric products [PMID 16839518]. The biosynthesis of these compounds involves stereoselective oxidizing enzymes that might be useful as catalysts in organic syntheses [PMID 9701594]. Active site modification and mutagenesis studies show that subtle changes in the active site residues are necessary for carrying out the synthesis of enantiomeric germacrenes [PMID 12127586].
